A KEGG organism pathway
Organism: Oligella urethralis (Prokaryotes > Bacteria > Betaproteobacteria > Oligella)
Genes are placed on KEGG's reference pathway by orthology. The organism may not use every step.

Reactions
3-Oxo-OPC8-CoA => OPC6-CoA. OPC6-CoA + Acetyl-CoA <=> CoA + 3-Oxo-OPC8-CoA (R07891, EC 2.3.1.16). Catalysed by acetyl-CoA acyltransferase: CEQ07_10785.
3-Oxo-OPC6-CoA => OPC4-CoA. OPC4-CoA + Acetyl-CoA <=> CoA + 3-Oxo-OPC6-CoA (R07895, EC 2.3.1.16). Catalysed by acetyl-CoA acyltransferase: CEQ07_10785.
3-Oxo-OPC4-CoA => (+)-7-Isojasmonic acid CoA. (+)-7-Isojasmonic acid CoA + Acetyl-CoA <=> CoA + 3-Oxo-OPC4-CoA (R07899, EC 2.3.1.16). Catalysed by acetyl-CoA acyltransferase: CEQ07_10785.

Name of this pathway: alpha-Linolenic acid metabolism - Oligella urethralis
KEGG pathway our00592
Class: Metabolism > Lipid metabolism
